Organism: Asparagus officinalis
Source: MapMan bin assignment (PLAZA 5.0)

Genes assigned to this bin (1):
- evm.TU.AsparagusV1_05.1024.V1.1

MapMan bin: Nutrient uptake > nitrogen assimilation > systemic nitrogen signalling > CEP-receptor kinase (CEPR)
Identifier: 25.1.1.2
Parent bin: Nutrient uptake > nitrogen assimilation > systemic nitrogen signalling
